A KEGG organism pathway
Organism: Coraliomargarita algicola (Prokaryotes > Bacteria > Verrucomicrobiota > Coraliomargarita)
Genes are placed on KEGG's reference pathway by orthology. The organism may not use every step.
Only part of this genome's gene assignments is listed here.

## Reactions
- Glutathione => Cys-Gly + L-Glutamate. Glutathione + H2O <=> Cys-Gly + L-Glutamate (R00494, EC 3.4.19.13). Catalysed by gamma-glutamyltranspeptidase / glutathione hydrolase: SH580_11410.
- Glutathione + L-Amino acid => (5-L-Glutamyl)-L-amino acid + Cys-Gly. Glutathione + L-Amino acid <=> Cys-Gly + (5-L-Glutamyl)-L-amino acid (R01262, EC 2.3.2.2). Catalysed by gamma-glutamyltranspeptidase / glutathione hydrolase: SH580_11410.
- R-S-Glutathione => R-S-Cysteinylglycine + L-Glutamate. R-S-Glutathione + H2O <=> R-S-Cysteinylglycine + L-Glutamate (R03916, EC 2.3.2.2). Catalysed by gamma-glutamyltranspeptidase / glutathione hydrolase: SH580_11410.
- NADP+ => NADPH. 6-Phospho-D-gluconate + NADP+ <=> D-Ribulose 5-phosphate + CO2 + NADPH + H+ (R01528, EC 1.1.1.44). Catalysed by 6-phosphogluconate dehydrogenase: gndA (SH580_11695).
- NADP+ => NADPH. beta-D-Glucose 6-phosphate + NADP+ <=> D-Glucono-1,5-lactone 6-phosphate + NADPH + H+ (R02736, EC 1.1.1.363, 1.1.1.49). Catalysed by glucose-6-phosphate 1-dehydrogenase: zwf (SH580_10970).

The pathway described above: Glutathione metabolism - Coraliomargarita algicola
KEGG pathway calg00480
Class: Metabolism > Metabolism of other amino acids
